Cellular respiration > oxidative phosphorylation > NADH dehydrogenase complex > non-core modules > beta subcomplex > component NDUFB10
Brassica oleracea, MapMan bin assignment (PLAZA 5.0)

Identifier: 2.4.1.4.2.8
Parent bin: Cellular respiration > oxidative phosphorylation > NADH dehydrogenase complex > non-core modules > beta subcomplex

Genes assigned to this bin (3):
- BolC1t04540H
- BolC3t17241H
- BolC5t33461H
